Organism: Phaeobacter italicus. Proteins placed by automatic annotation (unreviewed entries).

Sub-pathway: cob(II)yrinate a,c-diamide from precorrin-2 (aerobic route)
Step 9 of 10: hydrogenobyrinic acid a,c-diamide synthase (glutamine-hydrolyzing) (EC 6.3.5.9). Genes: cobB (NIT7321_00566, A0A0H5CXK6)
  hydrogenobyrinate + 2 L-glutamine + 2 ATP + 2 H2O = hydrogenobyrinate a,c-diamide + 2 L-glutamate + 2 ADP + 2 phosphate + 2 H(+) [RHEA:12544]

Sub-pathway: adenosylcobalamin from cob(II)yrinate a,c-diamide
Step 2 of 7: corrinoid adenosyltransferase (EC 2.5.1.17). Genes: NIT7321_03264 (A0A0H5DDX2)
  2 cob(II)yrinate a,c diamide + reduced [electron-transfer flavoprotein] + 2 ATP = 2 adenosylcob(III)yrinate a,c-diamide + 2 triphosphate + oxidized [electron-transfer flavoprotein] + 3 H(+) [RHEA:11528]
  2 cob(II)alamin + reduced [electron-transfer flavoprotein] + 2 ATP = 2 adenosylcob(III)alamin + 2 triphosphate + oxidized [electron-transfer flavoprotein] + 3 H(+) [RHEA:28671]
Step 2 of 7: corrinoid adenosyltransferase (EC 2.5.1.17). Genes: cobO (NIT7321_00553, A0A0H5D8F7)
  2 cob(II)alamin + reduced [electron-transfer flavoprotein] + 2 ATP = 2 adenosylcob(III)alamin + 2 triphosphate + oxidized [electron-transfer flavoprotein] + 3 H(+) [RHEA:28671]
  2 cob(II)yrinate a,c diamide + reduced [electron-transfer flavoprotein] + 2 ATP = 2 adenosylcob(III)yrinate a,c-diamide + 2 triphosphate + oxidized [electron-transfer flavoprotein] + 3 H(+) [RHEA:11528]
Step 5 of 7: adenosylcobinamide-phosphate guanylyltransferase (EC 2.7.7.62); adenosylcobinamide kinase (EC 2.7.1.156). Genes: cobP (NIT7321_01460, A0A0H5D0N1)
  adenosylcob(III)inamide phosphate + GTP + H(+) = adenosylcob(III)inamide-GDP + diphosphate [RHEA:22712]
  adenosylcob(III)inamide + GTP = adenosylcob(III)inamide phosphate + GDP + H(+) [RHEA:15765]
  adenosylcob(III)inamide + ATP = adenosylcob(III)inamide phosphate + ADP + H(+) [RHEA:15769]
Step 7 of 7: adenosylcobinamide-GDP ribazoletransferase (EC 2.7.8.26). Genes: cobS_2 (NIT7321_02851, A0A0H5D4M9)
  alpha-ribazole + adenosylcob(III)inamide-GDP = adenosylcob(III)alamin + GMP + H(+) [RHEA:16049]
  alpha-ribazole 5'-phosphate + adenosylcob(III)inamide-GDP = adenosylcob(III)alamin 5'-phosphate + GMP + H(+) [RHEA:23560]

Not placed at a step:
Other members. Genes: cobK (NIT7321_00561, A0A0H5CXK1), cobJ (NIT7321_00560, A0A0H5CXV9), cobH (NIT7321_00558, A0A0H5CY62), cobL (NIT7321_00562, A0A0H5CYX1), cobQ (NIT7321_02681, A0A0H5D3Y3), cobD (NIT7321_03217, A0A0H5D6M2), cobI_1 (NIT7321_00559, A0A0H5DDZ9), cobM (NIT7321_00564, A0A0H5DE05)

Pathway: adenosylcobalamin biosynthesis (cofactor biosynthesis) in Phaeobacter italicus.
